Organism: Halovivax ruber XH-70. Proteins placed by automatic annotation (unreviewed entries).

Sub-pathway: (S)-malate from fumarate
Step 1 of 1: fumarate hydratase (EC 4.2.1.2). Genes: fumC (Halru_1368, L0ICM7)
  (S)-malate = fumarate + H2O [RHEA:12460]

Sub-pathway: isocitrate from oxaloacetate
Step 1 of 2: citrate synthase (unknown stereospecificity) (EC 2.3.3.16); citrate (Si)-synthase (EC 2.3.3.1). Genes: Halru_2562 (L0IE77)
  oxaloacetate + acetyl-CoA + H2O = citrate + CoA + H(+) [RHEA:16845]

Sub-pathway: succinate from succinyl-CoA (ligase route)
Step 1 of 1: succinate--CoA ligase (ADP-forming) (EC 6.2.1.5); succinate--CoA ligase (GDP-forming) (EC 6.2.1.4). Genes: sucD (Halru_1435, L0ICU1), sucC (Halru_1436, L0IDJ6)
  succinate + ATP + CoA = succinyl-CoA + ADP + phosphate [RHEA:17661]
  GTP + succinate + CoA = succinyl-CoA + GDP + phosphate [RHEA:22120]

Pathway: tricarboxylic acid cycle (carbohydrate metabolism) in Halovivax ruber XH-70.
